A KEGG organism pathway
Organism: Luteimonas sp. JM171 (Prokaryotes > Bacteria > other Gammaproteobacteria > Luteimonas)
Projected from a reference pathway through KEGG orthologs, so not all of it need apply to this organism.
Only part of this genome's gene assignments is listed here.

## Reactions
- Glycine => L-Serine. 5,10-Methylenetetrahydrofolate + Glycine + H2O <=> Tetrahydrofolate + L-Serine (R00945, EC 2.1.2.1). Catalysed by glycine hydroxymethyltransferase: glyA (BGP89_01895).
- D-Fructose 6-phosphate => D-Fructose 1,6-bisphosphate. ATP + D-Fructose 6-phosphate <=> ADP + D-Fructose 1,6-bisphosphate (R00756, EC 2.7.1.11). Catalysed by ATP-dependent phosphofructokinase / diphosphate-dependent phosphofructokinase: BGP89_07230.
- 3-Phospho-D-glycerate => 3-Phosphonooxypyruvate. 3-Phospho-D-glycerate + NAD+ <=> 3-Phosphonooxypyruvate + NADH + H+ (R01513, EC 1.1.1.95). Catalysed by D-3-phosphoglycerate dehydrogenase / 2-oxoglutarate reductase: BGP89_05930.
- L-Serine => 5,10-Methylenetetrahydromethanopterin. L-Serine + 5,6,7,8-Tetrahydromethanopterin <=> 5,10-Methylenetetrahydromethanopterin + Glycine + H2O (R09099, EC 2.1.2.1). Catalysed by glycine hydroxymethyltransferase: glyA.
- 2-Phospho-D-glycerate <=> 3-Phospho-D-glycerate (R01518, EC 5.4.2.12). Catalysed by 2,3-bisphosphoglycerate-independent phosphoglycerate mutase: BGP89_04035.
- Formate => CO2. Formate + NAD+ <=> H+ + CO2 + NADH (R00519, EC 1.17.1.9). Catalysed by formate dehydrogenase subunit gamma: BGP89_05100.

Name of this pathway: Methane metabolism - Luteimonas sp. JM171
KEGG pathway luj00680
Class: Metabolism > Energy metabolism

Methane is metabolized principally by methanotrophs and methanogens in the global carbon cycle. Methanotrophs consume methane as the only source of carbon, while methanogens produce methane as a metabolic byproduct. Methylotrophs, which are microorganisms that can obtain energy for growth by oxidizing one-carbon compounds, such as methanol and methane, are situated between methanotrophs and methanogens. Methanogens can obtain energy for growth by converting a limited number of substrates to methane under anaerobic conditions. Three types of methanogenic pathways are known: CO2 to methane, methanol to methane, and acetate to methane. Methanogens use 2-mercaptoethanesulfonate (CoM; coenzyme M) as the terminal methyl carrier in methanogenesis and have four enzymes for CoM biosynthesis. Coenzyme B-Coenzyme M heterodisulfide reductase (Hdr), requiring for the final reaction steps of methanogenic pathway, is divided into two types: cytoplasmic HdrABC in most methanogens and membrane-bound HdrED in Methanosarcina species. In methanotrophs and methyltrophs methane is oxidized to form formaldehyde, which is at the diverging point for further oxidation to CO2 for energy source and assimilation for biosynthesis. There are three pathways that convert formaldehyde to C2 or C3 compounds: serine pathway, ribulose monophosphate pathway, and xylulose monophosphate pathway. The first two pathways are found in prokaryotes and the third is found in yeast. As a special case of methylotrophs, various amines can be used as carbon sources in trimethylamine metabolism.
